Organism: Solanum tuberosum
Source: MapMan bin assignment (Mercator4 v7, UniTato)

Genes assigned to this bin (1):
- Soltu.DM.03G010340

MapMan bin: Photosynthesis > photophosphorylation > chlororespiration > NADH dehydrogenase-like (NDH) complex > assembly and maintenance > assembly factor *(NDF5)
Identifier: 1.1.8.1.6.7
Parent bin: Photosynthesis > photophosphorylation > chlororespiration > NADH dehydrogenase-like (NDH) complex > assembly and maintenance
